MELO3C016841 targets
Cucumis melo, PlantRegMap

Method: promoter scan with the factor's binding motif, no further support

Genes with the motif in their promoter (890):
MELO3C000011 MELO3C000034 MELO3C000210 MELO3C000278 MELO3C000443 MELO3C000604 MELO3C000779 MELO3C000807 MELO3C000946 MELO3C000951 MELO3C000954 MELO3C001049 MELO3C001111 MELO3C001247 MELO3C001390 MELO3C001433 MELO3C001609 MELO3C001869 MELO3C001940 MELO3C001976 MELO3C002018 MELO3C002035 MELO3C002036 MELO3C002055 MELO3C002060
MELO3C002067 MELO3C002084 MELO3C002145 MELO3C002147 MELO3C002150 MELO3C002151 MELO3C002190 MELO3C002191 MELO3C002201 MELO3C002301 MELO3C002320 MELO3C002322 MELO3C002324 MELO3C002374 MELO3C002504 MELO3C002510 MELO3C002541 MELO3C002581 MELO3C002654 MELO3C002669 MELO3C002670 MELO3C002674 MELO3C002718 MELO3C002723 MELO3C002744
MELO3C002780 MELO3C002868 MELO3C002905 MELO3C002914 MELO3C002918 MELO3C002958 MELO3C003036 MELO3C003098 MELO3C003127 MELO3C003133 MELO3C003150 MELO3C003184 MELO3C003221 MELO3C003235 MELO3C003257 MELO3C003263 MELO3C003265 MELO3C003305 MELO3C003332 MELO3C003344 MELO3C003359 MELO3C003366 MELO3C003421 MELO3C003466 MELO3C003467
MELO3C003476 MELO3C003479 MELO3C003481 MELO3C003482 MELO3C003488 MELO3C003517 MELO3C003562 MELO3C003577 MELO3C003579 MELO3C003622 MELO3C003629 MELO3C003644 MELO3C003653 MELO3C003668 MELO3C003671 MELO3C003723 MELO3C003726 MELO3C003746 MELO3C003755 MELO3C003766 MELO3C003795 MELO3C003819 MELO3C003869 MELO3C003965 MELO3C003968
MELO3C004008 MELO3C004025 MELO3C004040 MELO3C004055 MELO3C004104 MELO3C004115 MELO3C004169 MELO3C004194 MELO3C004250 MELO3C004251 MELO3C004263 MELO3C004372 MELO3C004380 MELO3C004407 MELO3C004424 MELO3C004440 MELO3C004556 MELO3C004608 MELO3C004633 MELO3C004642 MELO3C004648 MELO3C004657 MELO3C004701 MELO3C004718 MELO3C004719
MELO3C004720 MELO3C004750 MELO3C004772 MELO3C004792 MELO3C004798 MELO3C004846 MELO3C004862 MELO3C004940 MELO3C004962 MELO3C005000 MELO3C005040 MELO3C005054 MELO3C005176 MELO3C005206 MELO3C005212 MELO3C005235 MELO3C005277 MELO3C005290 MELO3C005312 MELO3C005367 MELO3C005370 MELO3C005400 MELO3C005407 MELO3C005410 MELO3C005462
MELO3C005471 MELO3C005500 MELO3C005626 MELO3C005636 MELO3C005655 MELO3C005663 MELO3C005671 MELO3C005674 MELO3C005725 MELO3C005735 MELO3C005763 MELO3C005828 MELO3C005917 MELO3C005949 MELO3C005962 MELO3C006012 MELO3C006059 MELO3C006073 MELO3C006079 MELO3C006086 MELO3C006142 MELO3C006151 MELO3C006162 MELO3C006260 MELO3C006263
MELO3C006264 MELO3C006269 MELO3C006285 MELO3C006291 MELO3C006305 MELO3C006308 MELO3C006311 MELO3C006338 MELO3C006344 MELO3C006362 MELO3C006407 MELO3C006427 MELO3C006430 MELO3C006477 MELO3C006490 MELO3C006499 MELO3C006569 MELO3C006611 MELO3C006654 MELO3C006726 MELO3C006755 MELO3C006779 MELO3C006811 MELO3C006841 MELO3C006852
MELO3C006890 MELO3C006921 MELO3C006934 MELO3C006946 MELO3C006993 MELO3C007155 MELO3C007268 MELO3C007294 MELO3C007397 MELO3C007409 MELO3C007427 MELO3C007430 MELO3C007441 MELO3C007465 MELO3C007466 MELO3C007507 MELO3C007516 MELO3C007546 MELO3C007559 MELO3C007574 MELO3C007591 MELO3C007622 MELO3C007634 MELO3C007643 MELO3C007652
MELO3C007653 MELO3C007668 MELO3C007673 MELO3C007708 MELO3C007717 MELO3C007731 MELO3C007732 MELO3C007753 MELO3C007757 MELO3C007758 MELO3C007768 MELO3C007801 MELO3C007804 MELO3C007809 MELO3C007824 MELO3C007834 MELO3C007840 MELO3C007886 MELO3C007924 MELO3C007931 MELO3C008080 MELO3C008095 MELO3C008104 MELO3C008173 MELO3C008207
MELO3C008214 MELO3C008233 MELO3C008246 MELO3C008267 MELO3C008271 MELO3C008318 MELO3C008346 MELO3C008365 MELO3C008371 MELO3C008429 MELO3C008441 MELO3C008468 MELO3C008478 MELO3C008486 MELO3C008505 MELO3C008537 MELO3C008647 MELO3C008650 MELO3C008652 MELO3C008701 MELO3C008817 MELO3C008819 MELO3C008821 MELO3C008826 MELO3C008877
MELO3C008940 MELO3C009000 MELO3C009018 MELO3C009028 MELO3C009052 MELO3C009095 MELO3C009108 MELO3C009195 MELO3C009232 MELO3C009249 MELO3C009277 MELO3C009282 MELO3C009342 MELO3C009418 MELO3C009430 MELO3C009431 MELO3C009453 MELO3C009455 MELO3C009460 MELO3C009479 MELO3C009498 MELO3C009511 MELO3C009515 MELO3C009613 MELO3C009631
MELO3C009691 MELO3C009697 MELO3C009732 MELO3C009766 MELO3C009787 MELO3C009804 MELO3C009830 MELO3C009864 MELO3C009881 MELO3C009909 MELO3C009945 MELO3C009948 MELO3C009962 MELO3C009970 MELO3C010043 MELO3C010165 MELO3C010177 MELO3C010224 MELO3C010244 MELO3C010314 MELO3C010329 MELO3C010371 MELO3C010398 MELO3C010401 MELO3C010407
MELO3C010422 MELO3C010474 MELO3C010490 MELO3C010501 MELO3C010506 MELO3C010520 MELO3C010542 MELO3C010543 MELO3C010548 MELO3C010594 MELO3C010625 MELO3C010644 MELO3C010676 MELO3C010736 MELO3C010745 MELO3C010746 MELO3C010778 MELO3C010809 MELO3C010814 MELO3C010857 MELO3C010864 MELO3C010878 MELO3C010895 MELO3C010934 MELO3C010936
MELO3C010937 MELO3C010941 MELO3C011009 MELO3C011073 MELO3C011087 MELO3C011100 MELO3C011122 MELO3C011133 MELO3C011144 MELO3C011160 MELO3C011162 MELO3C011200 MELO3C011269 MELO3C011284 MELO3C011358 MELO3C011363 MELO3C011364 MELO3C011368 MELO3C011422 MELO3C011427 MELO3C011429 MELO3C011448 MELO3C011482 MELO3C011507 MELO3C011519
MELO3C011529 MELO3C011549 MELO3C011556 MELO3C011563 MELO3C011573 MELO3C011588 MELO3C011617 MELO3C011648 MELO3C011652 MELO3C011654 MELO3C011655 MELO3C011658 MELO3C011680 MELO3C011766 MELO3C011785 MELO3C011819 MELO3C011822 MELO3C011876 MELO3C011880 MELO3C011942 MELO3C011945 MELO3C011968 MELO3C012001 MELO3C012031 MELO3C012039
MELO3C012051 MELO3C012072 MELO3C012073 MELO3C012078 MELO3C012084 MELO3C012136 MELO3C012141 MELO3C012144 MELO3C012256 MELO3C012284 MELO3C012285 MELO3C012306 MELO3C012314 MELO3C012357 MELO3C012361 MELO3C012377 MELO3C012389 MELO3C012403 MELO3C012410 MELO3C012461 MELO3C012506 MELO3C012516 MELO3C012526 MELO3C012534 MELO3C012564
MELO3C012611 MELO3C012756 MELO3C012757 MELO3C012758 MELO3C012763 MELO3C012810 MELO3C012818 MELO3C012865 MELO3C012866 MELO3C012890 MELO3C012906 MELO3C012965 MELO3C012967 MELO3C012968 MELO3C013044 MELO3C013053 MELO3C013061 MELO3C013077 MELO3C013184 MELO3C013193 MELO3C013303 MELO3C013353 MELO3C013370 MELO3C013384 MELO3C013435
MELO3C013453 MELO3C013494 MELO3C013512 MELO3C013561 MELO3C013573 MELO3C013627 MELO3C013656 MELO3C013688 MELO3C013696 MELO3C013733 MELO3C013745 MELO3C013748 MELO3C013780 MELO3C013788 MELO3C013799 MELO3C013803 MELO3C013811 MELO3C013851 MELO3C013855 MELO3C013879 MELO3C013891 MELO3C013902 MELO3C013905 MELO3C013910 MELO3C013976
MELO3C014009 MELO3C014022 MELO3C014073 MELO3C014085 MELO3C014180 MELO3C014187 MELO3C014209 MELO3C014282 MELO3C014316 MELO3C014347 MELO3C014360 MELO3C014384 MELO3C014401 MELO3C014415 MELO3C014451 MELO3C014499 MELO3C014527 MELO3C014559 MELO3C014577 MELO3C014596 MELO3C014606 MELO3C014639 MELO3C014676 MELO3C014696 MELO3C014720
MELO3C014743 MELO3C014787 MELO3C014822 MELO3C014881 MELO3C014924 MELO3C014952 MELO3C015017 MELO3C015026 MELO3C015030 MELO3C015046 MELO3C015066 MELO3C015076 MELO3C015114 MELO3C015160 MELO3C015186 MELO3C015191 MELO3C015196 MELO3C015199 MELO3C015207 MELO3C015234 MELO3C015306 MELO3C015326 MELO3C015374 MELO3C015398 MELO3C015408
MELO3C015436 MELO3C015445 MELO3C015476 MELO3C015485 MELO3C015505 MELO3C015532 MELO3C015535 MELO3C015551 MELO3C015572 MELO3C015602 MELO3C015652 MELO3C015665 MELO3C015692 MELO3C015708 MELO3C015737 MELO3C015825 MELO3C015872 MELO3C015878 MELO3C015924 MELO3C015936 MELO3C015946 MELO3C015961 MELO3C015995 MELO3C016014 MELO3C016181
MELO3C016220 MELO3C016252 MELO3C016402 MELO3C016442 MELO3C016490 MELO3C016509 MELO3C016536 MELO3C016601 MELO3C016629 MELO3C016706 MELO3C016741 MELO3C016784 MELO3C016813 MELO3C016882 MELO3C016886 MELO3C016951 MELO3C017014 MELO3C017030 MELO3C017112 MELO3C017133 MELO3C017134 MELO3C017135 MELO3C017136 MELO3C017166 MELO3C017195
MELO3C017211 MELO3C017230 MELO3C017244 MELO3C017269 MELO3C017276 MELO3C017314 MELO3C017320 MELO3C017323 MELO3C017327 MELO3C017340 MELO3C017418 MELO3C017483 MELO3C017569 MELO3C017680 MELO3C017698 MELO3C017731 MELO3C017744 MELO3C017833 MELO3C017837 MELO3C017840 MELO3C017862 MELO3C017938 MELO3C017946 MELO3C017950 MELO3C018027
MELO3C018042 MELO3C018043 MELO3C018131 MELO3C018163 MELO3C018170 MELO3C018186 MELO3C018201 MELO3C018236 MELO3C018291 MELO3C018295 MELO3C018354 MELO3C018378 MELO3C018393 MELO3C018415 MELO3C018436 MELO3C018448 MELO3C018465 MELO3C018482 MELO3C018485 MELO3C018602 MELO3C018627 MELO3C018688 MELO3C018711 MELO3C018720 MELO3C018740
MELO3C018748 MELO3C018753 MELO3C018767 MELO3C018768 MELO3C018812 MELO3C018893 MELO3C018902 MELO3C018944 MELO3C018947 MELO3C018980 MELO3C018981 MELO3C019037 MELO3C019123 MELO3C019125 MELO3C019127 MELO3C019130 MELO3C019215 MELO3C019226 MELO3C019228 MELO3C019251 MELO3C019254 MELO3C019274 MELO3C019290 MELO3C019312 MELO3C019356
MELO3C019362 MELO3C019377 MELO3C019443 MELO3C019481 MELO3C019513 MELO3C019631 MELO3C019633 MELO3C019703 MELO3C019746 MELO3C019786 MELO3C019809 MELO3C019913 MELO3C019927 MELO3C019977 MELO3C020007 MELO3C020061 MELO3C020091 MELO3C020092 MELO3C020098 MELO3C020101 MELO3C020134 MELO3C020151 MELO3C020153 MELO3C020163 MELO3C020169
MELO3C020170 MELO3C020174 MELO3C020179 MELO3C020193 MELO3C020199 MELO3C020209 MELO3C020222 MELO3C020229 MELO3C020256 MELO3C020262 MELO3C020266 MELO3C020279 MELO3C020357 MELO3C020392 MELO3C020487 MELO3C020518 MELO3C020601 MELO3C020655 MELO3C020843 MELO3C020888 MELO3C020930 MELO3C020934 MELO3C020936 MELO3C020941 MELO3C020963
MELO3C020978 MELO3C021023 MELO3C021091 MELO3C021098 MELO3C021178 MELO3C021242 MELO3C021268 MELO3C021295 MELO3C021362 MELO3C021465 MELO3C021479 MELO3C021501 MELO3C021558 MELO3C021562 MELO3C021705 MELO3C021804 MELO3C021880 MELO3C021928 MELO3C021940 MELO3C022023 MELO3C022032 MELO3C022056 MELO3C022057 MELO3C022090 MELO3C022113
MELO3C022194 MELO3C022202 MELO3C022302 MELO3C022315 MELO3C022327 MELO3C022347 MELO3C022356 MELO3C022376 MELO3C022426 MELO3C022563 MELO3C022602 MELO3C022607 MELO3C022715 MELO3C022764 MELO3C022765 MELO3C022797 MELO3C022824 MELO3C022849 MELO3C022899 MELO3C022900 MELO3C022926 MELO3C022927 MELO3C023000 MELO3C023021 MELO3C023033
MELO3C023067 MELO3C023076 MELO3C023083 MELO3C023086 MELO3C023229 MELO3C023241 MELO3C023244 MELO3C023245 MELO3C023253 MELO3C023294 MELO3C023295 MELO3C023296 MELO3C023384 MELO3C023399 MELO3C023434 MELO3C023473 MELO3C023480 MELO3C023486 MELO3C023540 MELO3C023548 MELO3C023562 MELO3C023598 MELO3C023634 MELO3C023636 MELO3C023660
MELO3C023662 MELO3C023717 MELO3C023767 MELO3C023769 MELO3C023804 MELO3C023827 MELO3C023828 MELO3C023873 MELO3C023875 MELO3C023939 MELO3C023949 MELO3C023979 MELO3C024041 MELO3C024046 MELO3C024067 MELO3C024092 MELO3C024175 MELO3C024182 MELO3C024183 MELO3C024206 MELO3C024228 MELO3C024239 MELO3C024261 MELO3C024262 MELO3C024337
MELO3C024341 MELO3C024346 MELO3C024360 MELO3C024364 MELO3C024366 MELO3C024374 MELO3C024449 MELO3C024466 MELO3C024491 MELO3C024519 MELO3C024539 MELO3C024751 MELO3C024792 MELO3C024820 MELO3C024823 MELO3C024825 MELO3C024883 MELO3C024943 MELO3C025029 MELO3C025134 MELO3C025165 MELO3C025201 MELO3C025203 MELO3C025206 MELO3C025252
MELO3C025259 MELO3C025272 MELO3C025323 MELO3C025387 MELO3C025430 MELO3C025436 MELO3C025466 MELO3C025477 MELO3C025484 MELO3C025514 MELO3C025540 MELO3C025594 MELO3C025600 MELO3C025608 MELO3C025660 MELO3C025705 MELO3C025721 MELO3C025750 MELO3C025771 MELO3C025841 MELO3C025864 MELO3C025901 MELO3C025905 MELO3C025916 MELO3C025917
MELO3C025983 MELO3C026210 MELO3C026238 MELO3C026241 MELO3C026245 MELO3C026252 MELO3C026255 MELO3C026264 MELO3C026316 MELO3C026320 MELO3C026326 MELO3C026384 MELO3C026385 MELO3C026386 MELO3C026427 MELO3C026428 MELO3C026545 MELO3C026598 MELO3C026640 MELO3C026709 MELO3C026711 MELO3C026728 MELO3C026757 MELO3C026776 MELO3C026784
MELO3C026822 MELO3C026836 MELO3C026840 MELO3C026873 MELO3C026913 MELO3C026920 MELO3C026970 MELO3C026997 MELO3C027048 MELO3C027099 MELO3C027196 MELO3C027219 MELO3C027318 MELO3C027379 MELO3C027397
